Organism: Cucumis sativus L.
Source: MapMan bin assignment (PLAZA 5.0)

Genes assigned to this bin (1):
- CsaV3_2G028140

MapMan bin: Coenzyme metabolism > tetrapyrrol biosynthesis > uroporphyrinogen III formation > uroporphyrinogen III synthase
Identifier: 7.12.2.3
Parent bin: Coenzyme metabolism > tetrapyrrol biosynthesis > uroporphyrinogen III formation
